AGORA2 Paenibacillus daejeonensis DSM 15491: Fatty acid synthesis (part 1 of 2)
Organism: Paenibacillus daejeonensis DSM 15491
116 reactions and 48 genes.
Reactions are grouped by the subsystem they have in other AGORA2 strains.

reaction | equation | compartment | EC | gene rule | PMID
3OAS121: 3-oxoacyl-[acyl-carrier-protein] synthase (n-C12:1) | cis-dec-3-enoyl-[acyl-carrier protein] (n-C10:1) + H+ + Malonyl-[acyl-carrier protein] → 3-oxo-cis-dodec-5-enoyl-[acyl-carrier protein] + acyl carrier protein + CO2 | cytoplasm | 2.3.1.41 | - | -
3OAS161: 3-oxoacyl-[acyl-carrier-protein] synthase (n-C16:1) | H+ + Malonyl-[acyl-carrier protein] + cis-tetradec-7-enoyl-[acyl-carrier protein] (n-C14:1) → 3-oxo-cis-palm-9-eoyl-[acyl-carrier protein] + acyl carrier protein + CO2 | cytoplasm | 2.3.1.41 | - | -
3OAS181: 3-oxoacyl-[acyl-carrier-protein] synthase (n-C18:1) | H+ + cis-hexadec-9-enoyl-[acyl-carrier protein] (n-C16:1) + Malonyl-[acyl-carrier protein] → 3-oxo-cis-vacc-11-enoyl-[acyl-carrier protein] + acyl carrier protein + CO2 | cytoplasm | 2.3.1.41 | - | -
3OAS2M3: 2-methylpropionyl-ACPmalonyl-[acyl-carrier-protein] C-acyltransferase (decarboxylating) | 2-methylpropionyl-ACP,isobutyryl-ACP + H+ + Malonyl-[acyl-carrier protein] → 4-methyl-3-oxo-pentanoyl-ACP + acyl carrier protein + CO2 | cytoplasm | 2.3.1.41 | g.29647.CDS.5371 and (g.29647.CDS.3297 or g.29647.CDS.5355) | -
3OAR4M5: 4-methyl-3-oxo-pentanoyl-ACPNADP+ oxidoreductase | 4-methyl-3-oxo-pentanoyl-ACP + H+ + NADPH ⇌ 4-methyl-3-hydroxy-pentanoyl-ACP + NADP+ | cytoplasm | 1.1.1.100 | g.29647.CDS.3165 or g.29647.CDS.5723 or g.29647.CDS.5626 or g.29647.CDS.5138 or g.29647.CDS.3808 or g.29647.CDS.3137 or g.29647.CDS.4796 or g.29647.CDS.3255 or g.29647.CDS.4080 or g.29647.CDS.4772 or g.29647.CDS.3300 or g.29647.CDS.2487 or g.29647.CDS.78 or g.29647.CDS.4522 or g.29647.CDS.5848 or g.29647.CDS.1734 or g.29647.CDS.248 or g.29647.CDS.2470 or g.29647.CDS.280 or g.29647.CDS.2748 or g.29647.CDS.3117 or g.29647.CDS.1325 or g.29647.CDS.2025 or g.29647.CDS.4610 or g.29647.CDS.5923 or g.29647.CDS.1894 or g.29647.CDS.6207 or g.29647.CDS.4983 | -
3OAS3M4: 3-methylbutanoyl-ACPmalonyl-[acyl-carrier-protein] C-acyltransferase (decarboxylating) | 3-methylbutanoyl-ACP,isovaleryl-ACP + H+ + Malonyl-[acyl-carrier protein] → 5-methyl-3-oxo-hexanoyl-ACP + acyl carrier protein + CO2 | cytoplasm | 2.3.1.41 | (g.29647.CDS.3297 or g.29647.CDS.5355) and g.29647.CDS.5371 | -
3OAR5M6: 5-methyl-3-oxo-hexanoyl-ACPNADP+ oxidoreductase | 5-methyl-3-oxo-hexanoyl-ACP + H+ + NADPH ⇌ 5-methyl-3-hydroxy-hexanoyl-ACP + NADP+ | cytoplasm | 1.1.1.100 | g.29647.CDS.3117 or g.29647.CDS.1325 or g.29647.CDS.2470 or g.29647.CDS.2748 or g.29647.CDS.280 or g.29647.CDS.1734 or g.29647.CDS.248 or g.29647.CDS.4983 or g.29647.CDS.6207 or g.29647.CDS.1894 or g.29647.CDS.4610 or g.29647.CDS.5923 or g.29647.CDS.2025 or g.29647.CDS.5138 or g.29647.CDS.3808 or g.29647.CDS.3137 or g.29647.CDS.5723 or g.29647.CDS.5626 or g.29647.CDS.3165 or g.29647.CDS.4522 or g.29647.CDS.5848 or g.29647.CDS.3300 or g.29647.CDS.78 or g.29647.CDS.2487 or g.29647.CDS.4080 or g.29647.CDS.4772 or g.29647.CDS.4796 or g.29647.CDS.3255 | -
3HAD5M6: 5-methyl-3-hydroxy-hexanoyl-ACP hydro-lyase | 5-methyl-3-hydroxy-hexanoyl-ACP → 5-methyl-trans-hex-2-enoyl-ACP + H2O | cytoplasm | 4.2.1.59 | - | -
EAR5M6x: 5-methyl-trans-hex-2-enoyl-ACPNAD+ oxidoreductase (A-specific) | 5-methyl-trans-hex-2-enoyl-ACP + H+ + NADH → 5-methyl-hexanoyl-ACP + NAD+ | cytoplasm | 1.3.1.9 | g.29647.CDS.1422 | -
3OAS5M6: 5-methyl-hexanoyl-ACPmalonyl-[acyl-carrier-protein] C-acyltransferase (decarboxylating) | 5-methyl-hexanoyl-ACP + H+ + Malonyl-[acyl-carrier protein] → 7-methyl-3-oxo-octanoyl-ACP + acyl carrier protein + CO2 | cytoplasm | 2.3.1.41 | g.29647.CDS.5371 and (g.29647.CDS.5355 or g.29647.CDS.3297) | -
3OAR7M8: 7-methyl-3-oxo-octanoyl-ACPNADP+ oxidoreductase | 7-methyl-3-oxo-octanoyl-ACP + H+ + NADPH ⇌ 7-methyl-3-hydroxy-octanoyl-ACP + NADP+ | cytoplasm | 1.1.1.100 | g.29647.CDS.3137 or g.29647.CDS.5138 or g.29647.CDS.3808 or g.29647.CDS.3165 or g.29647.CDS.5723 or g.29647.CDS.5626 or g.29647.CDS.78 or g.29647.CDS.2487 or g.29647.CDS.3300 or g.29647.CDS.5848 or g.29647.CDS.4522 or g.29647.CDS.3255 or g.29647.CDS.4796 or g.29647.CDS.4772 or g.29647.CDS.4080 or g.29647.CDS.3117 or g.29647.CDS.1325 or g.29647.CDS.248 or g.29647.CDS.1734 or g.29647.CDS.280 or g.29647.CDS.2748 or g.29647.CDS.2470 or g.29647.CDS.1894 or g.29647.CDS.6207 or g.29647.CDS.4983 or g.29647.CDS.2025 or g.29647.CDS.5923 or g.29647.CDS.4610 | -
3HAD7M8: 7-methyl-3-hydroxy-octanoyl-ACP hydro-lyase | 7-methyl-3-hydroxy-octanoyl-ACP → 7-methyl-trans-oct-2-enoyl-ACP + H2O | cytoplasm | 4.2.1.59 | - | -
EAR7M8x: 7-methyl-trans-oct-2-enoyl-ACPNAD+ oxidoreductase (A-specific) | 7-methyl-trans-oct-2-enoyl-ACP + H+ + NADH → 7-methyl-octanoyl-ACP + NAD+ | cytoplasm | 1.3.1.9 | g.29647.CDS.1422 | -
3OAS7M8: 7-methyl-octanoyl-ACPmalonyl-[acyl-carrier-protein] C-acyltransferase (decarboxylating) | 7-methyl-octanoyl-ACP + H+ + Malonyl-[acyl-carrier protein] → 9-methyl-3-oxo-decanoyl-ACP + acyl carrier protein + CO2 | cytoplasm | 2.3.1.41 | g.29647.CDS.5371 and (g.29647.CDS.3297 or g.29647.CDS.5355) | -
3OAR9M10: 9-methyl-3-oxo-decanoyl-ACPNADP+ oxidoreductase | 9-methyl-3-oxo-decanoyl-ACP + H+ + NADPH ⇌ 9-methyl-3-hydroxy-decanoyl-ACP + NADP+ | cytoplasm | 1.1.1.100 | g.29647.CDS.2025 or g.29647.CDS.5923 or g.29647.CDS.4610 or g.29647.CDS.1894 or g.29647.CDS.4983 or g.29647.CDS.6207 or g.29647.CDS.248 or g.29647.CDS.1734 or g.29647.CDS.280 or g.29647.CDS.2748 or g.29647.CDS.2470 or g.29647.CDS.1325 or g.29647.CDS.3117 or g.29647.CDS.3255 or g.29647.CDS.4796 or g.29647.CDS.4772 or g.29647.CDS.4080 or g.29647.CDS.2487 or g.29647.CDS.78 or g.29647.CDS.3300 or g.29647.CDS.5848 or g.29647.CDS.4522 or g.29647.CDS.3165 or g.29647.CDS.5723 or g.29647.CDS.5626 or g.29647.CDS.5138 or g.29647.CDS.3137 or g.29647.CDS.3808 | -
3HAD9M10: 9-methyl-3-hydroxy-decanoyl-ACP hydro-lyase | 9-methyl-3-hydroxy-decanoyl-ACP → 9-methyl-trans-dec-2-enoyl-ACP + H2O | cytoplasm | 4.2.1.59 | - | -
EAR9M10x: 9-methyl-trans-dec-2-enoyl-ACPNAD+ oxidoreductase (A-specific) | 9-methyl-trans-dec-2-enoyl-ACP + H+ + NADH → 9-methyl-decanoyl-ACP + NAD+ | cytoplasm | 1.3.1.9 | g.29647.CDS.1422 | -
3OAS9M10: 9-methyl-decanoyl-ACPmalonyl-[acyl-carrier-protein] C-acyltransferase (decarboxylating) | 9-methyl-decanoyl-ACP + H+ + Malonyl-[acyl-carrier protein] → 11-methyl-3-oxo-dodecanoyl-ACP + acyl carrier protein + CO2 | cytoplasm | 2.3.1.41 | (g.29647.CDS.3297 or g.29647.CDS.5355) and g.29647.CDS.5371 | -
3OAR11M12: 11-methyl-3-oxo-dodecanoyl-ACPNADP+ oxidoreductase | 11-methyl-3-oxo-dodecanoyl-ACP + H+ + NADPH ⇌ 11-methyl-3-hydroxy-dodecanoyl-ACP + NADP+ | cytoplasm | 1.1.1.100 | g.29647.CDS.4772 or g.29647.CDS.4080 or g.29647.CDS.3255 or g.29647.CDS.4796 or g.29647.CDS.5848 or g.29647.CDS.4522 or g.29647.CDS.78 or g.29647.CDS.2487 or g.29647.CDS.3300 or g.29647.CDS.5723 or g.29647.CDS.5626 or g.29647.CDS.3165 or g.29647.CDS.5138 or g.29647.CDS.3137 or g.29647.CDS.3808 or g.29647.CDS.5923 or g.29647.CDS.4610 or g.29647.CDS.2025 or g.29647.CDS.6207 or g.29647.CDS.4983 or g.29647.CDS.1894 or g.29647.CDS.280 or g.29647.CDS.2748 or g.29647.CDS.2470 or g.29647.CDS.248 or g.29647.CDS.1734 or g.29647.CDS.1325 or g.29647.CDS.3117 | -
3HAD11M12: 11-methyl-3-hydroxy-dodecanoyl-ACP hydro-lyase | 11-methyl-3-hydroxy-dodecanoyl-ACP → 11-methyl-trans-dodec-2-enoyl-ACP + H2O | cytoplasm | 4.2.1.59 | - | -
EAR11M12x: 11-methyl-trans-dodec-2-enoyl-ACPNAD+ oxidoreductase (A-specific) | 11-methyl-trans-dodec-2-enoyl-ACP + H+ + NADH → 11-methyl-dodecanoyl-ACP + NAD+ | cytoplasm | 1.3.1.9 | g.29647.CDS.1422 | -
3OAS11M12: 11-methyl-dodecanoyl-ACPmalonyl-[acyl-carrier-protein] C-acyltransferase (decarboxylating) | 11-methyl-dodecanoyl-ACP + H+ + Malonyl-[acyl-carrier protein] → 13-methyl-3-oxo-tetra-decanoyl-ACP + acyl carrier protein + CO2 | cytoplasm | 2.3.1.41 | (g.29647.CDS.5355 or g.29647.CDS.3297) and g.29647.CDS.5371 | -
3OAR13M14: 13-methyl-3-oxo-tetra-decanoyl-ACPNADP+ oxidoreductase | 13-methyl-3-oxo-tetra-decanoyl-ACP + H+ + NADPH ⇌ 13-methyl-3-hydroxy-tetra-decanoyl-ACP + NADP+ | cytoplasm | 1.1.1.100 | g.29647.CDS.5138 or g.29647.CDS.3808 or g.29647.CDS.3137 or g.29647.CDS.3165 or g.29647.CDS.5723 or g.29647.CDS.5626 or g.29647.CDS.3300 or g.29647.CDS.78 or g.29647.CDS.2487 or g.29647.CDS.4522 or g.29647.CDS.5848 or g.29647.CDS.4796 or g.29647.CDS.3255 or g.29647.CDS.4080 or g.29647.CDS.4772 or g.29647.CDS.1325 or g.29647.CDS.3117 or g.29647.CDS.1734 or g.29647.CDS.248 or g.29647.CDS.2470 or g.29647.CDS.2748 or g.29647.CDS.280 or g.29647.CDS.1894 or g.29647.CDS.4983 or g.29647.CDS.6207 or g.29647.CDS.2025 or g.29647.CDS.4610 or g.29647.CDS.5923 | -
3HAD13M14: 13-methyl-3-hydroxy-tetra-decanoyl-ACP hydro-lyase | 13-methyl-3-hydroxy-tetra-decanoyl-ACP → 13-methyl-trans-tetra-dec-2-enoyl-ACP + H2O | cytoplasm | 4.2.1.59 | - | -
EAR13M14x: 13-methyl-trans-tetra-dec-2-enoyl-ACPNAD+ oxidoreductase (A-specific) | 13-methyl-trans-tetra-dec-2-enoyl-ACP + H+ + NADH → 13-methyl-tetra-decanoyl-ACP + NAD+ | cytoplasm | 1.3.1.9 | g.29647.CDS.1422 | -
3OAS13M14: 13-methyl-tetra-decanoyl-ACPmalonyl-[acyl-carrier-protein] C-acyltransferase (decarboxylating) | 13-methyl-tetra-decanoyl-ACP + H+ + Malonyl-[acyl-carrier protein] → 15-methyl-3-oxo-hexa-decanoyl-ACP + acyl carrier protein + CO2 | cytoplasm | 2.3.1.41 | g.29647.CDS.5371 and (g.29647.CDS.5355 or g.29647.CDS.3297) | -
3OAR15M16: 15-methyl-3-oxo-hexa-decanoyl-ACPNADP+ oxidoreductase | 15-methyl-3-oxo-hexa-decanoyl-ACP + H+ + NADPH ⇌ 15-methyl-3-hydroxy-hexa-decanoyl-ACP + NADP+ | cytoplasm | 1.1.1.100 | g.29647.CDS.4796 or g.29647.CDS.3255 or g.29647.CDS.4080 or g.29647.CDS.4772 or g.29647.CDS.3300 or g.29647.CDS.2487 or g.29647.CDS.78 or g.29647.CDS.4522 or g.29647.CDS.5848 or g.29647.CDS.3165 or g.29647.CDS.5626 or g.29647.CDS.5723 or g.29647.CDS.5138 or g.29647.CDS.3137 or g.29647.CDS.3808 or g.29647.CDS.2025 or g.29647.CDS.4610 or g.29647.CDS.5923 or g.29647.CDS.1894 or g.29647.CDS.6207 or g.29647.CDS.4983 or g.29647.CDS.1734 or g.29647.CDS.248 or g.29647.CDS.2470 or g.29647.CDS.280 or g.29647.CDS.2748 or g.29647.CDS.1325 or g.29647.CDS.3117 | -
3HAD15M16: 15-methyl-3-hydroxy-hexa-decanoyl-ACP hydro-lyase | 15-methyl-3-hydroxy-hexa-decanoyl-ACP → 15-methyl-trans-hexa-dec-2-enoyl-ACP + H2O | cytoplasm | 4.2.1.59 | - | -
EAR15M16x: 15-methyl-trans-hexa-dec-2-enoyl-ACPNAD+ oxidoreductase (A-specific) | 15-methyl-trans-hexa-dec-2-enoyl-ACP + H+ + NADH → 15-methyl-hexa-decanoyl-ACP + NAD+ | cytoplasm | 1.3.1.9 | g.29647.CDS.1422 | -
3OAS4M3O6: 4-methyl-3-oxo-hexanoyl-ACPmalonyl-[acyl-carrier-protein] C-acyltransferase (decarboxylating) | 2-methylbutanoyl-ACP,2-methylbutyryl-ACP + H+ + Malonyl-[acyl-carrier protein] → 4-methyl-3-oxo-hexanoyl-ACP + acyl carrier protein + CO2 | cytoplasm | 2.3.1.41 | g.29647.CDS.5371 and (g.29647.CDS.5355 or g.29647.CDS.3297) | -
3OAR4M6: 4-methyl-3-oxo-hexanoyl-ACPNADP+ oxidoreductase | 4-methyl-3-oxo-hexanoyl-ACP + H+ + NADPH ⇌ 4-methyl-3-hydroxy-hexanoyl-ACP + NADP+ | cytoplasm | 1.1.1.100 | g.29647.CDS.4610 or g.29647.CDS.5923 or g.29647.CDS.2025 or g.29647.CDS.4983 or g.29647.CDS.6207 or g.29647.CDS.1894 or g.29647.CDS.2470 or g.29647.CDS.280 or g.29647.CDS.2748 or g.29647.CDS.1734 or g.29647.CDS.248 or g.29647.CDS.1325 or g.29647.CDS.3117 or g.29647.CDS.4080 or g.29647.CDS.4772 or g.29647.CDS.4796 or g.29647.CDS.3255 or g.29647.CDS.4522 or g.29647.CDS.5848 or g.29647.CDS.3300 or g.29647.CDS.2487 or g.29647.CDS.78 or g.29647.CDS.5723 or g.29647.CDS.5626 or g.29647.CDS.3165 or g.29647.CDS.5138 or g.29647.CDS.3808 or g.29647.CDS.3137 | -
3HAD4M6: 4-methyl-3-hydroxy-hexanoyl-ACP hydro-lyase | 4-methyl-3-hydroxy-hexanoyl-ACP → 4-methyl-trans-hex-2-enoyl-ACP + H2O | cytoplasm | 4.2.1.59 | - | -
EAR4M6x: 4-methyl-trans-hex-2-enoyl-ACPNAD+ oxidoreductase (A-specific) | 4-methyl-trans-hex-2-enoyl-ACP + H+ + NADH → 4-methyl-hexanoyl-ACP + NAD+ | cytoplasm | 1.3.1.9 | g.29647.CDS.1422 | -
3OAS4M6: 4-methyl-hexanoyl-ACPmalonyl-[acyl-carrier-protein] C-acyltransferase (decarboxylating) | 4-methyl-hexanoyl-ACP + H+ + Malonyl-[acyl-carrier protein] → 6-methyl-3-oxo-octanoyl-ACP + acyl carrier protein + CO2 | cytoplasm | 2.3.1.41 | g.29647.CDS.5371 and (g.29647.CDS.5355 or g.29647.CDS.3297) | -
3OAR6M8: 6-methyl-3-oxo-octanoyl-ACPNADP+ oxidoreductase | 6-methyl-3-oxo-octanoyl-ACP + H+ + NADPH ⇌ 6-methyl-3-hydroxy-octanoyl-ACP + NADP+ | cytoplasm | 1.1.1.100 | g.29647.CDS.4610 or g.29647.CDS.5923 or g.29647.CDS.2025 or g.29647.CDS.6207 or g.29647.CDS.4983 or g.29647.CDS.1894 or g.29647.CDS.2470 or g.29647.CDS.2748 or g.29647.CDS.280 or g.29647.CDS.1734 or g.29647.CDS.248 or g.29647.CDS.3117 or g.29647.CDS.1325 or g.29647.CDS.4080 or g.29647.CDS.4772 or g.29647.CDS.4796 or g.29647.CDS.3255 or g.29647.CDS.4522 or g.29647.CDS.5848 or g.29647.CDS.3300 or g.29647.CDS.2487 or g.29647.CDS.78 or g.29647.CDS.5723 or g.29647.CDS.5626 or g.29647.CDS.3165 or g.29647.CDS.3137 or g.29647.CDS.5138 or g.29647.CDS.3808 | -
3HAD6M8: 6-methyl-3-hydroxy-octanoyl-ACP hydro-lyase | 6-methyl-3-hydroxy-octanoyl-ACP → 6-methyl-trans-oct-2-enoyl-ACP + H2O | cytoplasm | 4.2.1.59 | - | -
EAR6M8x: 6-methyl-trans-oct-2-enoyl-ACPNAD+ oxidoreductase (A-specific) | 6-methyl-trans-oct-2-enoyl-ACP + H+ + NADH → 6-methyl-octanoyl-ACP + NAD+ | cytoplasm | 1.3.1.9 | g.29647.CDS.1422 | -
3OAS6M8: 6-methyl-octanoyl-ACPmalonyl-[acyl-carrier-protein] C-acyltransferase (decarboxylating) | 6-methyl-octanoyl-ACP + H+ + Malonyl-[acyl-carrier protein] → 8-methyl-3-oxo-decanoyl-ACP + acyl carrier protein + CO2 | cytoplasm | 2.3.1.41 | g.29647.CDS.5371 and (g.29647.CDS.3297 or g.29647.CDS.5355) | -
3OAR8M10: 8-methyl-3-oxo-decanoyl-ACPNADP+ oxidoreductase | 8-methyl-3-oxo-decanoyl-ACP + H+ + NADPH ⇌ 8-methyl-3-hydroxy-decanoyl-ACP + NADP+ | cytoplasm | 1.1.1.100 | g.29647.CDS.4610 or g.29647.CDS.5923 or g.29647.CDS.2025 or g.29647.CDS.4983 or g.29647.CDS.6207 or g.29647.CDS.1894 or g.29647.CDS.2470 or g.29647.CDS.280 or g.29647.CDS.2748 or g.29647.CDS.1734 or g.29647.CDS.248 or g.29647.CDS.3117 or g.29647.CDS.1325 or g.29647.CDS.4080 or g.29647.CDS.4772 or g.29647.CDS.4796 or g.29647.CDS.3255 or g.29647.CDS.4522 or g.29647.CDS.5848 or g.29647.CDS.3300 or g.29647.CDS.2487 or g.29647.CDS.78 or g.29647.CDS.5626 or g.29647.CDS.5723 or g.29647.CDS.3165 or g.29647.CDS.5138 or g.29647.CDS.3137 or g.29647.CDS.3808 | -
3HAD8M10: 8-methyl-3-hydroxy-decanoyl-ACP hydro-lyase | 8-methyl-3-hydroxy-decanoyl-ACP → 8-methyl-trans-dec-2-enoyl-ACP + H2O | cytoplasm | 4.2.1.59 | - | -
EAR8M10x: 8-methyl-trans-dec-2-enoyl-ACPNAD+ oxidoreductase (A-specific) | 8-methyl-trans-dec-2-enoyl-ACP + H+ + NADH → 8-methyl-decanoyl-ACP + NAD+ | cytoplasm | 1.3.1.9 | g.29647.CDS.1422 | -
3OAS8M10: 8-methyl-decanoyl-ACPmalonyl-[acyl-carrier-protein] C-acyltransferase (decarboxylating) | 8-methyl-decanoyl-ACP + H+ + Malonyl-[acyl-carrier protein] → 10-methyl-3-oxo-dodecanoyl-ACP + acyl carrier protein + CO2 | cytoplasm | 2.3.1.41 | (g.29647.CDS.5355 or g.29647.CDS.3297) and g.29647.CDS.5371 | -
3OAR10M12: 10-methyl-3-oxo-dodecanoyl-ACPNADP+ oxidoreductase | 10-methyl-3-oxo-dodecanoyl-ACP + H+ + NADPH ⇌ 10-methyl-3-hydroxy-dodecanoyl-ACP + NADP+ | cytoplasm | 1.1.1.100 | g.29647.CDS.2748 or g.29647.CDS.280 or g.29647.CDS.2470 or g.29647.CDS.248 or g.29647.CDS.1734 or g.29647.CDS.1325 or g.29647.CDS.3117 or g.29647.CDS.5923 or g.29647.CDS.4610 or g.29647.CDS.2025 or g.29647.CDS.4983 or g.29647.CDS.6207 or g.29647.CDS.1894 or g.29647.CDS.5723 or g.29647.CDS.5626 or g.29647.CDS.3165 or g.29647.CDS.5138 or g.29647.CDS.3137 or g.29647.CDS.3808 or g.29647.CDS.4772 or g.29647.CDS.4080 or g.29647.CDS.3255 or g.29647.CDS.4796 or g.29647.CDS.5848 or g.29647.CDS.4522 or g.29647.CDS.78 or g.29647.CDS.2487 or g.29647.CDS.3300 | -
3HAD10M12: 10-methyl-3-hydroxy-dodecanoyl-ACP hydro-lyase | 10-methyl-3-hydroxy-dodecanoyl-ACP → 10-methyl-trans-dodec-2-enoyl-ACP + H2O | cytoplasm | 4.2.1.59 | - | -
EAR10M12x: 10-methyl-trans-dodec-2-enoyl-ACPNAD+ oxidoreductase (A-specific) | 10-methyl-trans-dodec-2-enoyl-ACP + H+ + NADH → 10-methyl-dodecanoyl-ACP + NAD+ | cytoplasm | 1.3.1.9 | g.29647.CDS.1422 | -
3OAS10M12: 10-methyl-dodecanoyl-ACPmalonyl-[acyl-carrier-protein] C-acyltransferase (decarboxylating) | 10-methyl-dodecanoyl-ACP + H+ + Malonyl-[acyl-carrier protein] → 12-methyl-3-oxo-tetra-decanoyl-ACP + acyl carrier protein + CO2 | cytoplasm | 2.3.1.41 | (g.29647.CDS.3297 or g.29647.CDS.5355) and g.29647.CDS.5371 | -
3OAR12M14: 12-methyl-3-oxo-tetra-decanoyl-ACPNADP+ oxidoreductase | 12-methyl-3-oxo-tetra-decanoyl-ACP + H+ + NADPH ⇌ 12-methyl-3-hydroxy-tetra-decanoyl-ACP + NADP+ | cytoplasm | 1.1.1.100 | g.29647.CDS.4610 or g.29647.CDS.5923 or g.29647.CDS.2025 or g.29647.CDS.4983 or g.29647.CDS.6207 or g.29647.CDS.1894 or g.29647.CDS.2470 or g.29647.CDS.2748 or g.29647.CDS.280 or g.29647.CDS.1734 or g.29647.CDS.248 or g.29647.CDS.3117 or g.29647.CDS.1325 or g.29647.CDS.4080 or g.29647.CDS.4772 or g.29647.CDS.4796 or g.29647.CDS.3255 or g.29647.CDS.4522 or g.29647.CDS.5848 or g.29647.CDS.3300 or g.29647.CDS.2487 or g.29647.CDS.78 or g.29647.CDS.5626 or g.29647.CDS.5723 or g.29647.CDS.3165 or g.29647.CDS.3808 or g.29647.CDS.5138 or g.29647.CDS.3137 | -
3HAD12M14: 12-methyl-3-hydroxy-tetra-decanoyl-ACP hydro-lyase | 12-methyl-3-hydroxy-tetra-decanoyl-ACP → 12-methyl-trans-tetra-dec-2-enoyl-ACP + H2O | cytoplasm | 4.2.1.59 | - | -
EAR12M14x: 12-methyl-trans-tetra-dec-2-enoyl-ACPNAD+ oxidoreductase (A-specific) | 12-methyl-trans-tetra-dec-2-enoyl-ACP + H+ + NADH → 12-methyl-tetra-decanoyl-ACP + NAD+ | cytoplasm | 1.3.1.9 | g.29647.CDS.1422 | -
3OAS12M14: 12-methyl-tetra-decanoyl-ACPmalonyl-[acyl-carrier-protein] C-acyltransferase (decarboxylating) | 12-methyl-tetra-decanoyl-ACP + H+ + Malonyl-[acyl-carrier protein] → 14-methyl-3-oxo-hexa-decanoyl-ACP + acyl carrier protein + CO2 | cytoplasm | 2.3.1.41 | (g.29647.CDS.5355 or g.29647.CDS.3297) and g.29647.CDS.5371 | -
3OAR14M16: 14-methyl-3-oxo-hexa-decanoyl-ACPNADP+ oxidoreductase | 14-methyl-3-oxo-hexa-decanoyl-ACP + H+ + NADPH ⇌ 14-methyl-3-hydroxy-hexa-decanoyl-ACP + NADP+ | cytoplasm | 1.1.1.100 | g.29647.CDS.1734 or g.29647.CDS.248 or g.29647.CDS.2470 or g.29647.CDS.280 or g.29647.CDS.2748 or g.29647.CDS.1325 or g.29647.CDS.3117 or g.29647.CDS.2025 or g.29647.CDS.4610 or g.29647.CDS.5923 or g.29647.CDS.1894 or g.29647.CDS.6207 or g.29647.CDS.4983 or g.29647.CDS.3165 or g.29647.CDS.5626 or g.29647.CDS.5723 or g.29647.CDS.5138 or g.29647.CDS.3137 or g.29647.CDS.3808 or g.29647.CDS.4796 or g.29647.CDS.3255 or g.29647.CDS.4080 or g.29647.CDS.4772 or g.29647.CDS.3300 or g.29647.CDS.78 or g.29647.CDS.2487 or g.29647.CDS.4522 or g.29647.CDS.5848 | -
3HAD14M16: 14-methyl-3-hydroxy-hexa-decanoyl-ACP hydro-lyase | 14-methyl-3-hydroxy-hexa-decanoyl-ACP → 14-methyl-trans-hexa-dec-2-enoyl-ACP + H2O | cytoplasm | 4.2.1.59 | - | -
EAR14M16x: 14-methyl-trans-hexa-dec-2-enoyl-ACPNAD+ oxidoreductase (A-specific) | 14-methyl-trans-hexa-dec-2-enoyl-ACP + H+ + NADH → 14-methyl-hexa-decanoyl-ACP + NAD+ | cytoplasm | 1.3.1.9 | g.29647.CDS.1422 | -
EAR100x: enoyl-[acyl-carrier-protein] reductase (NADH) (n-C10:0) | H+ + NADH + trans-Dec-2-enoyl-[acyl-carrier protein] → Decanoyl-ACP (n-C10:0ACP) + NAD+ | cytoplasm | 1.3.1.9 | g.29647.CDS.1422 | -
3OAS120: 3-oxoacyl-[acyl-carrier-protein] synthase (n-C12:0) | Decanoyl-ACP (n-C10:0ACP) + H+ + Malonyl-[acyl-carrier protein] → 3-Oxododecanoyl-[acyl-carrier protein] + acyl carrier protein + CO2 | cytoplasm | 2.3.1.41 | ((g.29647.CDS.3297 or g.29647.CDS.5355) and g.29647.CDS.5371) or g.29647.CDS.4923 | -
3OAR120: 3-oxoacyl-[acyl-carrier-protein] reductase (n-C12:0) | 3-Oxododecanoyl-[acyl-carrier protein] + H+ + NADPH ⇌ (R)-3-Hydroxydodecanoyl-[acyl-carrier protein] + NADP+ | cytoplasm | 1.1.1.100 | g.29647.CDS.280 or g.29647.CDS.2748 or g.29647.CDS.2470 or g.29647.CDS.248 or g.29647.CDS.1734 or g.29647.CDS.3117 or g.29647.CDS.1325 or g.29647.CDS.5923 or g.29647.CDS.4610 or g.29647.CDS.2025 or g.29647.CDS.6207 or g.29647.CDS.4983 or g.29647.CDS.1894 or g.29647.CDS.5723 or g.29647.CDS.5626 or g.29647.CDS.3165 or g.29647.CDS.5138 or g.29647.CDS.3137 or g.29647.CDS.3808 or g.29647.CDS.4772 or g.29647.CDS.4080 or g.29647.CDS.3255 or g.29647.CDS.4796 or g.29647.CDS.5848 or g.29647.CDS.4522 or g.29647.CDS.78 or g.29647.CDS.2487 or g.29647.CDS.3300 or g.29647.CDS.5527 | -
EAR10M11x: 10-methyl-trans-undec-2-enoyl-ACPNAD+ oxidoreductase (A-specific) | 10-methyl-trans-undec-2-enoyl-ACP + H+ + NADH → 10-methyl-undecanoyl-ACP + NAD+ | cytoplasm | 1.3.1.9 | g.29647.CDS.1422 | -
3OAS10M11: 10-methyl-undecanoyl-ACPmalonyl-[acyl-carrier-protein] C-acyltransferase (decarboxylating) | 10-methyl-undecanoyl-ACP + H+ + Malonyl-[acyl-carrier protein] → 12-methyl-3-oxo-tridecanoyl-ACP + acyl carrier protein + CO2 | cytoplasm | 2.3.1.41 | (g.29647.CDS.3297 or g.29647.CDS.5355) and g.29647.CDS.5371 | -
3OAR12M13: 12-methyl-3-oxo-tridecanoyl-ACPNADP+ oxidoreductase | 12-methyl-3-oxo-tridecanoyl-ACP + H+ + NADPH ⇌ 12-methyl-3-hydroxy-tridecanoyl-ACP + NADP+ | cytoplasm | 1.1.1.100 | g.29647.CDS.2025 or g.29647.CDS.4610 or g.29647.CDS.5923 or g.29647.CDS.1894 or g.29647.CDS.6207 or g.29647.CDS.4983 or g.29647.CDS.1734 or g.29647.CDS.248 or g.29647.CDS.2470 or g.29647.CDS.280 or g.29647.CDS.2748 or g.29647.CDS.1325 or g.29647.CDS.3117 or g.29647.CDS.4796 or g.29647.CDS.3255 or g.29647.CDS.4080 or g.29647.CDS.4772 or g.29647.CDS.3300 or g.29647.CDS.78 or g.29647.CDS.2487 or g.29647.CDS.4522 or g.29647.CDS.5848 or g.29647.CDS.3165 or g.29647.CDS.5723 or g.29647.CDS.5626 or g.29647.CDS.3137 or g.29647.CDS.5138 or g.29647.CDS.3808 | -